L-valine biosynthesis in Marinomonas profundi

Class: Amino-acid biosynthesis. Proteins placed by automatic annotation (unreviewed entries).

Sub-pathway: L-valine from pyruvate
Step 1 of 4: acetolactate synthase (EC 2.2.1.6). Genes: HGG82_11120 (A0A847QX75), ilvN (HGG82_11115, A0A847RAE9)
  2 pyruvate + H(+) = (2S)-2-acetolactate + CO2 [RHEA:25249]
Step 2 of 4: ketol-acid reductoisomerase (NADP(+)) (EC 1.1.1.86); ketol-acid reductoisomerase [NAD(P)(+)] (EC 1.1.1.383). Genes: ilvC (HGG82_07290, A0A847QXU2)
  (2R)-2,3-dihydroxy-3-methylbutanoate + NADP(+) = (2S)-2-acetolactate + NADPH + H(+) [RHEA:22068]
  (2R,3R)-2,3-dihydroxy-3-methylpentanoate + NADP(+) = (S)-2-ethyl-2-hydroxy-3-oxobutanoate + NADPH + H(+) [RHEA:13493]
Step 3 of 4: dihydroxy-acid dehydratase (EC 4.2.1.9). Genes: ilvD (HGG82_10970, A0A847R2U2)
  (2R)-2,3-dihydroxy-3-methylbutanoate = 3-methyl-2-oxobutanoate + H2O [RHEA:24809]
  (2R,3R)-2,3-dihydroxy-3-methylpentanoate = (S)-3-methyl-2-oxopentanoate + H2O [RHEA:27694]
